Oxidative phosphorylation - Bacillus licheniformis ATCC 14580
KEGG pathway bli00190
Organism: Bacillus licheniformis ATCC 14580 (Prokaryotes > Bacteria > Bacilli > Bacillus)
Genes are placed on KEGG's reference pathway by orthology. The organism may not use every step.
Class: Metabolism > Energy metabolism

[Reactions]
* Succinate + Quinone => Fumarate + Hydroquinone. Quinone + Succinate <=> Hydroquinone + Fumarate (R02164, EC 1.3.5.1). Catalysed by succinate dehydrogenase flavoprotein subunit: sdhA (BL00322); succinate dehydrogenase iron-sulfur subunit: sdhB (BL00320); succinate dehydrogenase cytochrome b subunit: sdhC (BL00323).

[Other genes on the map]
* yjlD (BL01996): Aminotransferase, class IV YjlD [K03885; EC 1.6.5.9]
* yumB (BL03146): FAD-dependent pyridine nucleotide-disulphide oxidoreductase YumB [K03885; EC 1.6.5.9]
* yutJ (BL02116): putative NADH dehydrogenase YutJ [K03885; EC 1.6.5.9]
* qcrA (BL02762): menaquinol:cytochrome c oxidoreductase (iron-sulfur subunit) [K03886; EC 7.1.1.8]
* qcrB (BL02760): menaquinol:cytochrome c oxidoreductase (cytochrome b subunit) [K03887; EC 7.1.1.8]
* qcrC (BL05237): menaquinol:cytochrome c oxidoreductase (cytochrome b/c subunit) [K03888; EC 7.1.1.8]
* ctaB (BL02979): cytochrome caa3 oxydase assembly factor [K02257; EC 2.5.1.141]
* ctaF (BL02983): cytochrome caa3 oxidase (subunit IV) [K02277; EC 7.1.1.9]
* ctaE (BL02982): cytochrome caa3 oxidase (subunit III) [K02276; EC 7.1.1.9]
* ctaD (BL02981): cytochrome caa3 oxidase (subunit I) [K02274; EC 7.1.1.9]
* ctaC (BL02980): cytochrome caa3 oxidase (subunit II) [K02275; EC 7.1.1.9]
* ctaA (BL02999): heme-containing membrane protein CtaA [K02259; EC 1.17.99.9]
* qoxD (BL03874): cytochrome aa3 quinol oxidase (subunit IV) [K02829; EC 7.1.1.5]
* qoxC (BL03873): cytochrome aa3 quinol oxidase (subunit III) [K02828; EC 7.1.1.5]
* qoxB (BL03872): cytochrome aa3 quinol oxidase (subunit I) [K02827; EC 7.1.1.5]
* qoxA (BL03871): cytochrome aa3 quinol oxidase (subunit II) [K02826; EC 7.1.1.5]
* cydA (BL00923): cytochrome bd ubiquinol oxidase (subunit I) [K00425; EC 7.1.1.7]
* ythA (BL02400): Cytochrome bd ubiquinol oxidase, subunit I [K00425; EC 7.1.1.7]
* cydB (BL00924): cytochrome bd ubiquinol oxidase (subunit II) [K00426; EC 7.1.1.7]
* ythB (BL02401): conserved hypothetical protein YthB [K00426; EC 7.1.1.7]
* atpA (BL03998): ATP synthase (subunit alpha) [K02111; EC 7.1.2.2, 7.2.2.1]
* atpD (BL04000): ATP synthase (subunit beta) [K02112; EC 7.1.2.2, 7.2.2.1]
* atpG (BL03999): ATP synthase (subunit gamma) [K02115]
* atpH (BL03997): ATP synthase (subunit delta) [K02113]
* atpC (BL04001): ATP synthase (subunit epsilon) [K02114]
* atpB (BL03994): ATP synthase (subunit a) [K02108]
* atpF (BL03996): ATP synthase (subunit b) [K02109]
* atpE (BL07066): hypothetical protein [K02110]
* ppaC (BL02502): inorganic pyrophosphatase [K15986; EC 3.6.1.1]
* hprP (BL03404): P-Ser-HPr phosphatase [K06019; EC 3.6.1.1]

[Compounds on the reference map, across all species]
H2O; ATP; NAD+; NADH; Oxygen; ADP; Orthophosphate; Diphosphate; Succinate; FMN; H+; Fumarate; Ubiquinol; Ubiquinone; Cytochrome c; Triphosphate

[Modules complete in this genome]
* Cytochrome bc1 complex respiratory unit (M00151)
* Cytochrome c oxidase, prokaryotes (M00155)
* Cytochrome aa3-600 menaquinol oxidase (M00416)
* F-type ATPase, prokaryotes and chloroplasts (M00157)
